# Protein homeostasis > ubiquitin-proteasome system > membrane-associated protein degradation > ER-associated protein degradation (ERAD) > substrate extraction > substrate-to-CDC48 bridging factor (PUX1)

Organism: Elaeis guineensis
Source: MapMan bin assignment (PLAZA 5.0)

Genes assigned to this bin (2):
- p5.00_sc00495_p0003
- p5.00_sc00006_p0012

Identifier: 19.2.4.2.2.1
Parent bin: Protein homeostasis > ubiquitin-proteasome system > membrane-associated protein degradation > ER-associated protein degradation (ERAD) > substrate extraction
